A KEGG organism pathway
Organism: Myotis yumanensis (Yuma myotis) (Eukaryotes > Animals > Mammals > Chiroptera)
The steps and any description are KEGG's general ones. This genome's genes are matched to them by orthology.

Interactions and regulation (reference wiring, genes placed by orthology)
EGF group (EGF, PDGFA, PDGFB, PDGFC, PDGFD) activates EGFR/PDGFRA/PDGFRB.
EGFR/PDGFRA/PDGFRB activates GRB2 and PIK3CD group (PIK3CD, PIK3CA, PIK3CB, PIK3R3, PIK3R1, PIK3R2).
GRB2 activates SOS2/SOS1.
SOS2/SOS1 activates HRAS/KRAS/NRAS.
HRAS/KRAS/NRAS activates RAF1 and RALGDS.
HRAS/KRAS/NRAS indirectly activates PLD2/PLD1 and PLCG1.
RAF1 indirectly activates PLD2/PLD1 and CHKB/CHKA.
RAF1 activates MAP2K1/MAP2K2 by phosphorylation.
MAP2K1/MAP2K2 activates MAPK1/MAPK3 by phosphorylation.
MAPK1/MAPK3 inhibits PCYT1A by phosphorylation.
MAPK1/MAPK3 induces expression of PLA2G4A group (PLA2G4A, PLA2G4D, PLA2G4E, PLA2G4B, PLA2G4F).
RALGDS activates MAPK10/MAPK9/MAPK8.
RALGDS indirectly activates PLD2/PLD1 and CHKB/CHKA.
MAPK10/MAPK9/MAPK8 inhibits PCYT1A by phosphorylation.
MAPK10/MAPK9/MAPK8 induces expression of PLA2G4A group.
PIK3CD group activates Phosphatidylinositol-3,4,5-trisphosphate.
PIK3CD group indirectly activates CHKB/CHKA and PLD2/PLD1.
Phosphatidylinositol-3,4,5-trisphosphate activates PDPK1.
PDPK1 activates AKT2/AKT3/AKT1.
AKT2/AKT3/AKT1 inhibits TSC1/TSC2 by phosphorylation.
RHEB activates MTOR.
MTOR activates RPS6KB1/RPS6KB2 by phosphorylation.
MTOR inhibits EIF4EBP1/139004799 [EIF4EBP1] by phosphorylation.
SP1 indirectly activates SLC5A7 group (SLC5A7, SLC44A5, SLC44A2, SLC44A4, SLC44A3, SLC22A2, SLC22A3, SLC22A5, SLC22A4).
HIF1A indirectly activates CHKB/CHKA.
Phosphatidate activates RAF1, MTOR, PIP5K1A/PIP5K1C/PIP5K1B and RAC1/RAC2/RAC3.
RAC1/RAC2/RAC3 indirectly activates WASF1/WASF2/WASF3.
JUN/FOS indirectly activates CHKB/CHKA.
SP1 indirectly activates PLD2/PLD1.
SP1 indirectly activates PCYT1A.
Diacylglycerol activates PRKCA/PRKCB/PRKCG.

Genes
PIP5K1A (138995847): (RefSeq) phosphatidylinositol 4-phosphate 5-kinase type-1 alpha isoform X1 [K00889; EC 2.7.1.68]
PIP5K1C (139010830): (RefSeq) phosphatidylinositol 4-phosphate 5-kinase type-1 gamma isoform X1 [K00889; EC 2.7.1.68]
PIP5K1B (139021209): (RefSeq) phosphatidylinositol 4-phosphate 5-kinase type-1 beta isoform X1 [K00889; EC 2.7.1.68]
DGKE (138994845): diacylglycerol kinase (ATP) [K00901; EC 2.7.1.107]
DGKQ (138998595): diacylglycerol kinase (ATP) [K00901; EC 2.7.1.107]
DGKG (139004023): diacylglycerol kinase (ATP) [K00901; EC 2.7.1.107]
DGKA (139007051): diacylglycerol kinase (ATP) [K00901; EC 2.7.1.107]
DGKD (139015119): diacylglycerol kinase (ATP) [K00901; EC 2.7.1.107]
DGKI (139016230): diacylglycerol kinase (ATP) [K00901; EC 2.7.1.107]
DGKB (139016384): diacylglycerol kinase (ATP) [K00901; EC 2.7.1.107]
DGKZ (139018905): diacylglycerol kinase (ATP) [K00901; EC 2.7.1.107]
PIK3CD (139002846): (RefSeq) phosphatidylinositol 4,5-bisphosphate 3-kinase catalytic subunit delta isoform isoform X1 [K00922; EC 2.7.1.153]
PIK3CA (139004081): (RefSeq) phosphatidylinositol 4,5-bisphosphate 3-kinase catalytic subunit alpha isoform [K00922; EC 2.7.1.153]
PIK3CB (139022390): (RefSeq) phosphatidylinositol 4,5-bisphosphate 3-kinase catalytic subunit beta isoform isoform X1 [K00922; EC 2.7.1.153]
PCYT1A (139003945): choline-phosphate cytidylyltransferase [K00968; EC 2.7.7.15]
CHPT1 (139007454): diacylglycerol cholinephosphotransferase [K00994; EC 2.7.8.2]
PLPP3 (139003407): phospholipid phosphatase [K01080; EC 3.1.3.4, 3.1.3.113, 3.1.3.114, 3.1.3.115]
PLPP1 (139008471): phospholipid phosphatase [K01080; EC 3.1.3.4, 3.1.3.113, 3.1.3.114, 3.1.3.115]
PLPP2 (139010743): phospholipid phosphatase [K01080; EC 3.1.3.4, 3.1.3.113, 3.1.3.114, 3.1.3.115]
PLD2 (138994228): (RefSeq) phospholipase D2 isoform X1 [K01115; EC 3.1.4.4]
PLD1 (139004097): (RefSeq) phospholipase D1 isoform X1 [K01115; EC 3.1.4.4]
PLCG1 (139014149): (RefSeq) 1-phosphatidylinositol 4,5-bisphosphate phosphodiesterase gamma-1 isoform X1 [K01116; EC 3.1.4.11]
PIK3R3 (139003233): (RefSeq) phosphatidylinositol 3-kinase regulatory subunit gamma [K02649]
PIK3R1 (139008634): (RefSeq) phosphatidylinositol 3-kinase regulatory subunit alpha isoform X1 [K02649]
PIK3R2 (139011132): (RefSeq) phosphatidylinositol 3-kinase regulatory subunit beta [K02649]
PRKCA (138993756): (RefSeq) protein kinase C alpha type isoform X1 [K02677; EC 2.7.11.13]
HRAS (139018599): (RefSeq) GTPase HRas isoform X1 [K02833]
SOS2 (139013792): son of sevenless [K03099]
SOS1 (139019838): son of sevenless [K03099]
EGF (138992192): epidermal growth factor [K04357]
PDGFA (139010130): (RefSeq) platelet-derived growth factor subunit A isoform X1 [K04359]
EGFR (139016584): epidermal growth factor receptor [K04361; EC 2.7.10.1]
PDGFRA (138995823): platelet-derived growth factor receptor alpha [K04363; EC 2.7.10.1]
GRB2 (138994590): (RefSeq) growth factor receptor-bound protein 2 isoform X1 [K04364]
RAF1 (139022440): RAF proto-oncogene serine/threonine-protein kinase [K04366; EC 2.7.11.1]
MAP2K1 (139013923): mitogen-activated protein kinase kinase 1 [K04368; EC 2.7.12.2]
MAP2K2 (139010841): mitogen-activated protein kinase kinase 2 [K04369; EC 2.7.12.2]
MAPK1 (138997965): mitogen-activated protein kinase 1/3 [K04371; EC 2.7.11.24]
MAPK3 (139009286): mitogen-activated protein kinase 1/3 [K04371; EC 2.7.11.24]
FOS (139011136): (RefSeq) LOW QUALITY PROTEIN: protein c-Fos [K04379]
RAC1 (139010182): (RefSeq) ras-related C3 botulinum toxin substrate 1 isoform X1 [K04392]
MAPK10 (138993863): mitogen-activated protein kinase 8/9/10 (c-Jun N-terminal kinase) [K04440; EC 2.7.11.24]
MAPK9 (139011301): mitogen-activated protein kinase 8/9/10 (c-Jun N-terminal kinase) [K04440; EC 2.7.11.24]
MAPK8 (139022111): mitogen-activated protein kinase 8/9/10 (c-Jun N-terminal kinase) [K04440; EC 2.7.11.24]
JUN (139003413): transcription factor AP-1 [K04448]
AKT2 (138997067): RAC serine/threonine-protein kinase [K04456; EC 2.7.11.1]
AKT3 (138999269): RAC serine/threonine-protein kinase [K04456; EC 2.7.11.1]
AKT1 (139008629): RAC serine/threonine-protein kinase [K04456; EC 2.7.11.1]
SP1 (139007087): transcription factor Sp1 [K04684]
RPS6KB1 (138994707): ribosomal protein S6 kinase beta [K04688; EC 2.7.11.1]
RPS6KB2 (139018814): ribosomal protein S6 kinase beta [K04688; EC 2.7.11.1]
PDGFRB (139010325): platelet-derived growth factor receptor beta [K05089; EC 2.7.10.1]
PDGFC (139010665): platelet derived growth factor C/D [K05450]
PDGFD (139017506): platelet derived growth factor C/D [K05450]
WASF2 (139003065): WAS protein family, member 2 [K05748]
WASF1 (139012264): WAS protein family, member 1 [K05753]
WASF3 (139006785): WAS protein family, member 3 [K06083]
PDPK1 (139009153): (RefSeq) 3-phosphoinositide-dependent protein kinase 1 isoform X1 [K06276; EC 2.7.11.1]
MTOR (139002866): (RefSeq) serine\/threonine-protein kinase mTOR isoform X1 [K07203; EC 2.7.11.1]
139004799: eukaryotic translation initiation factor 4E binding protein 1 [K07205]
EIF4EBP1 (139005991): eukaryotic translation initiation factor 4E binding protein 1 [K07205]
TSC1 (139020663): tuberous sclerosis 1 [K07206]
TSC2 (139009177): tuberous sclerosis 2 [K07207]
RHEB (139016064): Ras homolog enriched in brain [K07208]
KRAS (139007267): (RefSeq) GTPase KRas isoform X1 [K07827]
NRAS (138995405): (RefSeq) GTPase NRas [K07828]
RAC2 (139007530): Ras-related C3 botulinum toxin substrate 2 [K07860]
RAC3 (138993894): Ras-related C3 botulinum toxin substrate 3 [K07861]
SLC22A2 (139012993): MFS transporter, OCT family, solute carrier family 22 (organic cation transporter), member 2 [K08199]
SLC22A3 (139012046): MFS transporter, OCT family, solute carrier family 22 (organic cation transporter), member 3 [K08200]
SLC22A5 (139010504): MFS transporter, OCT family, solute carrier family 22 (organic cation transporter), member 4/5/21 [K08202]
SLC22A4 (139010508): MFS transporter, OCT family, solute carrier family 22 (organic cation transporter), member 4/5/21 [K08202]
HIF1A (139012643): hypoxia-inducible factor 1 alpha [K08268]
RALGDS (139020657): ral guanine nucleotide dissociation stimulator [K08732]
CHKB (139007695): choline/ethanolamine kinase [K14156; EC 2.7.1.32, 2.7.1.82]
CHKA (139018829): choline/ethanolamine kinase [K14156; EC 2.7.1.32, 2.7.1.82]
SLC5A7 (139003688): solute carrier family 5 (high affinity choline transporter), member 7 [K14387]
SLC44A3 (138996301): solute carrier family 44 (choline transporter-like protein), member 3 [K15282]
SLC44A5 (139001847): solute carrier family 44 (choline transporter-like protein), member 2/4/5 [K15377]
SLC44A2 (139010944): solute carrier family 44 (choline transporter-like protein), member 2/4/5 [K15377]
SLC44A4 (139012686): solute carrier family 44 (choline transporter-like protein), member 2/4/5 [K15377]
PLA2G4A (138995710): cytosolic phospholipase A2 [K16342; EC 3.1.1.4]
PLA2G4D (139003269): cytosolic phospholipase A2 [K16342; EC 3.1.1.4]
PLA2G4E (139003274): cytosolic phospholipase A2 [K16342; EC 3.1.1.4]
PLA2G4B (139004113): cytosolic phospholipase A2 [K16342; EC 3.1.1.4]
PLA2G4F (139016508): cytosolic phospholipase A2 [K16342; EC 3.1.1.4]
PDGFB (139007573): (RefSeq) platelet-derived growth factor subunit B isoform X1 [K17386]
GPCPD1 (139013713): glycerophosphocholine phosphodiesterase GPCPD1 [K18695; EC 3.1.4.2]
PRKCB (139009377): classical protein kinase C beta type [K19662; EC 2.7.11.13]
PRKCG (138999683): classical protein kinase C gamma type [K19663; EC 2.7.11.13]

Name of this pathway: Choline metabolism in cancer - Myotis yumanensis (Yuma myotis)
KEGG pathway myum05231
Class: Human Diseases > Cancer: overview
